NAD(+) biosynthesis in Bradyrhizobium amphicarpaeae

Class: Cofactor biosynthesis. Proteins placed by automatic annotation (unreviewed entries).

Sub-pathway: iminoaspartate from L-aspartate (dehydrogenase route)
Step 1 of 1: aspartate dehydrogenase (EC 1.4.1.21). Genes: nadX (CIT40_24670, A0A2U8PZ27)
  L-aspartate + NADP(+) + H2O = oxaloacetate + NH4(+) + NADPH + H(+) [RHEA:11784]
  L-aspartate + NAD(+) + H2O = oxaloacetate + NH4(+) + NADH + H(+) [RHEA:11788]

Sub-pathway: iminoaspartate from L-aspartate (oxidase route)
Step 1 of 1: L-aspartate oxidase (EC 1.4.3.16). Genes: CIT40_07200 (A0A2U8PPZ5)
  L-aspartate + O2 = iminosuccinate + H2O2 [RHEA:25876]

Sub-pathway: nicotinate D-ribonucleotide from nicotinate
Step 1 of 1: nicotinate phosphoribosyltransferase (EC 6.3.4.21). Genes: pncB (CIT40_05915, A0A2U8PPQ0)
  5-phospho-alpha-D-ribose 1-diphosphate + nicotinate + ATP + H2O = nicotinate beta-D-ribonucleotide + ADP + phosphate + diphosphate [RHEA:36163]

Sub-pathway: quinolinate from L-kynurenine
Step 2 of 3: kynureninase (EC 3.7.1.3). Genes: kynU (CIT40_13505, A0A2U8Q3G2)
  3-hydroxy-L-kynurenine + H2O = 3-hydroxyanthranilate + L-alanine + H(+) [RHEA:25143]
  L-kynurenine + H2O = anthranilate + L-alanine + H(+) [RHEA:16813]

Sub-pathway: quinolinate from iminoaspartate
Step 1 of 1: quinolinate synthase (EC 2.5.1.72). Genes: nadA (CIT40_07205, A0A2U8PQD0)
  iminosuccinate + dihydroxyacetone phosphate = quinolinate + phosphate + 2 H2O + H(+) [RHEA:25888]

Sub-pathway: nicotinate D-ribonucleotide from quinolinate
Step 1 of 1: nicotinate-nucleotide diphosphorylase (carboxylating) (EC 2.4.2.19). Genes: nadC (CIT40_07195, A0A2U8Q339)
  nicotinate beta-D-ribonucleotide + CO2 + diphosphate = quinolinate + 5-phospho-alpha-D-ribose 1-diphosphate + 2 H(+) [RHEA:12733]

Sub-pathway: deamido-NAD(+) from nicotinate D-ribonucleotide
Step 1 of 1: nicotinate-nucleotide adenylyltransferase (EC 2.7.7.18). Genes: nadD (CIT40_00265, A0A2U8PLM2)
  nicotinate beta-D-ribonucleotide + ATP + H(+) = deamido-NAD(+) + diphosphate [RHEA:22860]

Sub-pathway: NAD(+) from deamido-NAD(+) (L-Gln route)
Step 1 of 1: NAD(+) synthase (glutamine-hydrolyzing) (EC 6.3.5.1). Genes: nadE (CIT40_11735, A0A2U8PT18), nadE (CIT40_15490, A0A2U8PVV7)
  deamido-NAD(+) + L-glutamine + ATP + H2O = L-glutamate + AMP + diphosphate + NAD(+) + H(+) [RHEA:24384]
